One subsystem of Lelliottia_amnigena_S28_bc28_testmultiplegenomes (TheMEMOLab/SalmonMicrobialGenomeAtlas_SMGA), a genome-scale metabolic model of Lelliottia amnigena: 22 reactions and 19 genes.

reaction | equation | compartment | EC | gene rule | PMID
4-amino-4-deoxychorismate synthase | chorismate + L-glutamine → 4-amino-4-deoxychorismate + L-glutamate | cytosol | 2.6.1.85 | Lelliottia_amnigena_S28_bc28__testmultiplegenomes.RAST.CDS.2721 or Lelliottia_amnigena_S28_bc28__testmultiplegenomes.RAST.CDS.4327 | -
4-aminobenzoate synthase | 4-amino-4-deoxychorismate → 4-Aminobenzoate + H+ + Pyruvate | cytosol | 4.1.3.38 | Lelliottia_amnigena_S28_bc28__testmultiplegenomes.RAST.CDS.620 | -
dihydropteroate synthase | 2-Amino-4-hydroxy-6-hydroxymethyl-7,8-dihydropteridine + 4-Aminobenzoate → Dihydropteroate + H2O | cytosol | - | Lelliottia_amnigena_S28_bc28__testmultiplegenomes.RAST.CDS.2912 | -
dihydrofolate synthase | ATP + Dihydropteroate + L-glutamate → ADP + 7,8-Dihydrofolate + H+ + phosphate | cytosol | 6.3.2.12, 6.3.2.17 | Lelliottia_amnigena_S28_bc28__testmultiplegenomes.RAST.CDS.3741 and Lelliottia_amnigena_S28_bc28__testmultiplegenomes.RAST.CDS.3741 | -
dihydrofolate reductase | 7,8-Dihydrofolate + NADP+ ⇌ Folate + NADPH | cytosol | - | Lelliottia_amnigena_S28_bc28__testmultiplegenomes.RAST.CDS.307 or Lelliottia_amnigena_S28_bc28__testmultiplegenomes.RAST.CDS.1622 | -
Dihydrofolate Reductase | 7,8-Dihydrofolate + H+ + NADPH ⇌ NADP+ + 5,6,7,8-Tetrahydrofolate | cytosol | 1.5.1.3 | Lelliottia_amnigena_S28_bc28__testmultiplegenomes.RAST.CDS.307 or Lelliottia_amnigena_S28_bc28__testmultiplegenomes.RAST.CDS.1622 | -
rxn03005 | N2-Formyl-N1-(5-phospho-D-ribosyl)glycinamide + 2 H+ + 5,6,7,8-Tetrahydrofolate ⇌ N1-(5-Phospho-D-ribosyl)glycinamide + H2O + 5,10-Methenyltetrahydrofolate | cytosol | - | Lelliottia_amnigena_S28_bc28__testmultiplegenomes.RAST.CDS.3634 | -
aminomethyltransferase | 5-formyltetrahydrofolate(2-) + H+ ⇌ H2O + 5,10-Methenyltetrahydrofolate | cytosol | - | Lelliottia_amnigena_S28_bc28__testmultiplegenomes.RAST.CDS.3586 | -
Methenyltetrahydrofolate Cyclohydrolase | H2O + 5,10-Methenyltetrahydrofolate ⇌ 10-Formyltetrahydrofolate + H+ | cytosol | 1.5.1.15, 3.5.4.9 | Lelliottia_amnigena_S28_bc28__testmultiplegenomes.RAST.CDS.1240 | -
Folylpolyglutamate Synthetase (10Fthf) | 10-Formyltetrahydrofolate + ATP + 4 L-glutamate → 10-formyltetrahydrofolate-[Glu](5) + ADP + 3 H2O + H+ + phosphate | cytosol | - | Lelliottia_amnigena_S28_bc28__testmultiplegenomes.RAST.CDS.3741 and Lelliottia_amnigena_S28_bc28__testmultiplegenomes.RAST.CDS.3741 | -
formyltetrahydrofolate deformylase | 10-Formyltetrahydrofolate + H2O → Formate + H+ + 5,6,7,8-Tetrahydrofolate | cytosol | 3.5.1.10 | Lelliottia_amnigena_S28_bc28__testmultiplegenomes.RAST.CDS.4403 or Lelliottia_amnigena_S28_bc28__testmultiplegenomes.RAST.CDS.4402 | -
Methylenetetrahydrofolate Dehydrogenase (NADP) | 5,10-Methylenetetrahydrofolate + NADP+ ⇌ 5,10-Methenyltetrahydrofolate + NADPH | cytosol | 1.5.1.5 | Lelliottia_amnigena_S28_bc28__testmultiplegenomes.RAST.CDS.1240 | -
dihydropteroate synthase | 2-Amino-4-hydroxy-6-hydroxymethyl-7,8-dihydropteridine diphosphate + 4-Aminobenzoate → Dihydropteroate + Diphosphate | cytosol | 2.5.1.15 | Lelliottia_amnigena_S28_bc28__testmultiplegenomes.RAST.CDS.2912 | -
alkaline phosphatase (Dihydroneopterin) | 7,8-dihydroneopterin 3-triphosphate(4-) + 3 H2O → Dihydroneopterin + 2 H+ + 3 phosphate | cytosol | 3.1.3.1 | Lelliottia_amnigena_S28_bc28__testmultiplegenomes.RAST.CDS.1390 | -
dihydroneopterin aldolase | Dihydroneopterin → 2-Amino-4-hydroxy-6-hydroxymethyl-7,8-dihydropteridine + glycolaldehyde | cytosol | - | Lelliottia_amnigena_S28_bc28__testmultiplegenomes.RAST.CDS.3038 | -
Dihydroneopterin triphosphate pyrophosphatase | 7,8-dihydroneopterin 3-triphosphate(4-) + H2O → Dihydroneopterin monophosphate + H+ + Diphosphate | cytosol | 3.6.1.67 | Lelliottia_amnigena_S28_bc28__testmultiplegenomes.RAST.CDS.4271 | -
5-Formethyltetrahydrofolate Cyclo-Ligase | 5-formyltetrahydrofolate(2-) + ATP → ADP + 5,10-Methenyltetrahydrofolate + phosphate | cytosol | 6.3.3.2 | Lelliottia_amnigena_S28_bc28__testmultiplegenomes.RAST.CDS.3210 | -
methylenetetrahydrofolate reductase NADPH2 | 5-Methyltetrahydrofolate + NADP+ ⇌ 2 H+ + 5,10-Methylenetetrahydrofolate + NADPH | cytosol | - | Lelliottia_amnigena_S28_bc28__testmultiplegenomes.RAST.CDS.2440 | -
GTP 7, 8-8, 9-Dihydrolase | GTP + H2O → Formamidopyrimidine nucleoside triphosphate | cytosol | 3.5.4.16 | Lelliottia_amnigena_S28_bc28__testmultiplegenomes.RAST.CDS.3869 | -
Formamidopyrimidine Nucleoside Triphosphate 7, 8-8, 9-Dihydrolase | Formamidopyrimidine nucleoside triphosphate + H2O → 2,5-Diaminopyrimidine nucleoside triphosphate + Formate + H+ | cytosol | 3.5.4.16 | Lelliottia_amnigena_S28_bc28__testmultiplegenomes.RAST.CDS.3869 | -
GTP 7, 8-8, 9-Dihydrolase | 2,5-Diaminopyrimidine nucleoside triphosphate → 2,5-Diamino-6-(5-triphosphoryl-3,4-trihydroxy-2-oxopentyl)- amino-4-oxopyrimidine | cytosol | 3.5.4.16 | Lelliottia_amnigena_S28_bc28__testmultiplegenomes.RAST.CDS.3869 | -
2-Amino-4-Hydroxy-6- (Erythro-1, 2, 3-Trihydroxypropyl) Dihydropteridine Triphosphate 7, 8-8, 9-Dihydrolase | 7,8-dihydroneopterin 3-triphosphate(4-) + H2O → 2,5-Diamino-6-(5-triphosphoryl-3,4-trihydroxy-2-oxopentyl)- amino-4-oxopyrimidine | cytosol | 3.5.4.16 | Lelliottia_amnigena_S28_bc28__testmultiplegenomes.RAST.CDS.1026 or Lelliottia_amnigena_S28_bc28__testmultiplegenomes.RAST.CDS.3869 | -

Subsystem: Folate metabolism